Protein lipoylation via exogenous pathway in Alkalicoccobacillus porphyridii

Class: Protein modification. Proteins placed by automatic annotation (unreviewed entries).

Sub-pathway: protein N(6)-(lipoyl)lysine from lipoate
Step 1 of 2: lipoate--protein ligase (EC 6.3.1.20). Genes: FN960_14260 (A0A553ZWM3)
  L-lysyl-[lipoyl-carrier protein] + (R)-lipoate + ATP = N(6)-[(R)-lipoyl]-L-lysyl-[lipoyl-carrier protein] + AMP + diphosphate + H(+) [RHEA:49288]
